L-valine degradation in Artemisia annua

Class: Amino-acid degradation. Proteins placed by automatic annotation (unreviewed entries).

Member: 3-hydroxyisobutyrate dehydrogenase (EC 1.1.1.31). Genes: CTI12_AA257380 (A0A2U1NK40)
  3-hydroxy-2-methylpropanoate + NAD(+) = 2-methyl-3-oxopropanoate + NADH + H(+) [RHEA:17681]
